Myo-inositol biosynthesis in Aspergillus fumigatus Af293

Class: Polyol metabolism. Proteins placed by automatic annotation (unreviewed entries).

Sub-pathway: myo-inositol from D-glucose 6-phosphate
Step 1 of 2: inositol-3-phosphate synthase (EC 5.5.1.4). Genes: AFUA_2G01010 (Q4WIQ6)
  D-glucose 6-phosphate = 1D-myo-inositol 3-phosphate [RHEA:10716]
Step 2 of 2: inositol-phosphate phosphatase (EC 3.1.3.25). Genes: AFUA_3G04250 (Q4WEX3), AFUA_1G11600 (Q4WSU4)
  a myo-inositol phosphate + H2O = myo-inositol + phosphate [RHEA:24056]
